Bacillaene biosynthesis in Brevibacillus parabrevis

Class: Antibiotic biosynthesis. Proteins placed by automatic annotation (unreviewed entries).

Other members. Genes: BPA01_43380 (A0A4Y3PTP8), BPA01_43510 (A0A4Y3PW43)
